Protein modification > glycosylation > N-linked glycosylation > oligosaccharyl transferase (OST) complex
Arabidopsis thaliana, MapMan bin assignment (MapMan store resource 532)

Identifier: 18.1.1.5
Parent bin: Protein modification > glycosylation > N-linked glycosylation
Child terms with annotated genes: Protein modification > glycosylation > N-linked glycosylation > oligosaccharyl transferase (OST) complex > component OST1 (2); Protein modification > glycosylation > N-linked glycosylation > oligosaccharyl transferase (OST) complex > component OST2 (2); Protein modification > glycosylation > N-linked glycosylation > oligosaccharyl transferase (OST) complex > component OST3/6 (2); Protein modification > glycosylation > N-linked glycosylation > oligosaccharyl transferase (OST) complex > component OST4 (3); Protein modification > glycosylation > N-linked glycosylation > oligosaccharyl transferase (OST) complex > component DGL1 (1); Protein modification > glycosylation > N-linked glycosylation > oligosaccharyl transferase (OST) complex > component HAP6 (1); Protein modification > glycosylation > N-linked glycosylation > oligosaccharyl transferase (OST) complex > component STT3 (2)

Protein modification > glycosylation > N-linked glycosylation > oligosaccharyl transferase (OST) complex > component OST1 (2):
AT1G76400, AT2G01720

Protein modification > glycosylation > N-linked glycosylation > oligosaccharyl transferase (OST) complex > component OST2 (2):
- DAD2 (Defender against death (DAD family) protein)
- ATDAD1 (Defender against death (DAD family) protein)

Protein modification > glycosylation > N-linked glycosylation > oligosaccharyl transferase (OST) complex > component OST3/6 (2):
- AT1G11560 (Oligosaccharyltransferase complex/magnesium transporter family protein)
- AT1G61790 (Oligosaccharyltransferase complex/magnesium transporter family protein)

Protein modification > glycosylation > N-linked glycosylation > oligosaccharyl transferase (OST) complex > component OST4 (3):
AT3G09455, AT3G12587, AT5G02502

Protein modification > glycosylation > N-linked glycosylation > oligosaccharyl transferase (OST) complex > component DGL1 (1):
- DGL1 (dolichyl-diphosphooligosaccharide-protein glycosyltransferase 48kDa subunit family protein)

Protein modification > glycosylation > N-linked glycosylation > oligosaccharyl transferase (OST) complex > component HAP6 (1):
- HAP6 (ribophorin II (RPN2) family protein)

Protein modification > glycosylation > N-linked glycosylation > oligosaccharyl transferase (OST) complex > component STT3 (2):
- STT3A (staurosporin and temperature sensitive 3-like A)
- STT3B (staurosporin and temperature sensitive 3-like b)
